Type VI secretion system in Gynuella sunshinyii YC6258

Genome GCF_000940805.1 (Gammaproteobacteria); 13 of 25 orthologous groups present.

- TssA, Type VI secretion system cap component TssA/VasJ/EvfE, contains ImpA_N domain (COG3515): YC6258_RS07725 (WP_044616491.1, 505 aa), YC6258_RS24655 (WP_044619234.1, 370 aa)
- TssB, Type VI secretion system sheath component TssB/VipA/Hcp2 (COG3516): YC6258_RS07730 (WP_044616492.1, 171 aa), YC6258_RS30760 (WP_044619248.1, 816 aa)
- TssC, Type VI secretion system sheath component TssC/VipB (COG3517): YC6258_RS07735 (WP_044616493.1, 506 aa), YC6258_RS30760 (WP_044619248.1, 816 aa)
- TssD, Type VI secretion system tube protein TssD/Hcp (COG3157): YC6258_RS07740 (WP_044616494.1, 161 aa), YC6258_RS18020 (WP_044618163.1, 161 aa), YC6258_RS18215 (WP_044618194.1, 161 aa), YC6258_RS24720 (WP_044619247.1, 188 aa)
- TssE, Type VI secretion system baseplate component TssE (COG3518): YC6258_RS07745 (WP_044616495.1, 138 aa), YC6258_RS24715 (WP_044619246.1, 110 aa)
- TssF, Type VI secretion system baseplate component TssF/VasA (COG3519): YC6258_RS07750 (WP_044616496.1, 570 aa), YC6258_RS24710 (WP_044619245.1, 594 aa)
- TssG, Type VI secretion system baseplate component TssG (COG3520): YC6258_RS24705 (WP_044619244.1, 337 aa), YC6258_RS27170 (WP_052830148.1, 329 aa)
- TssI, Type VI secretion system spike component VgrG/TssI (COG3501): YC6258_RS09655 (WP_144407606.1, 554 aa), YC6258_RS24700 (WP_169749025.1, 925 aa), YC6258_RS26475 (WP_044619535.1, 679 aa), YC6258_RS26480 (WP_044619536.1, 865 aa), YC6258_RS26495 (WP_044619538.1, 208 aa), YC6258_RS26500 (WP_169749042.1, 421 aa), YC6258_RS26505 (WP_044619540.1, 237 aa), YC6258_RS26550 (WP_044619548.1, 421 aa)
- TssJ, Type VI secretion system outer membrane lipoprotein TssJ/VasD/EvfM/SciN (COG3521): YC6258_RS27160 (WP_052830146.1, 152 aa)
- TssK, Type VI secretion system baseplate component TssK/ImpJ/VasE (COG3522): YC6258_RS07705 (WP_044616488.1, 444 aa), YC6258_RS24670 (WP_044619237.1, 449 aa)
- TssL, Type VI secretion system membrane component TssL/VasF/DotU (COG3455): YC6258_RS24665 (WP_044619236.1, 238 aa), YC6258_RS27165 (WP_052830147.1, 242 aa)
- TssM, Type VI secretion system membrane component TssM/ImcF/VasK (COG3523): YC6258_RS07715 (WP_044616489.1, 1202 aa), YC6258_RS24660 (WP_044619235.1, 1273 aa)
- TagF, Type VI secretion system regulator TagF/ImpM/SciT (COG3913): YC6258_RS07720 (WP_044616490.1, 321 aa)
Not found in this genome: TssN (COG6047), TssO (COG6048), Fha1 (COG3456), PAAR (COG4104), TagJ (COG4455), TagO (COG6040), Tai4 (COG6045), Tsi6 (COG6042), Tsi6 (COG6043), TsiV (COG6046), Tae4 (COG6044), VasL (COG6041)
